A KEGG organism pathway
Organism: Petrimonas sp. IBARAKI (Prokaryotes > Bacteria > Bacteroidota > Petrimonas)
Derived from the reference map by orthology, which does not show that the pathway is active here.
Only part of this genome's gene assignments is listed here.

[Genes]
* PEIBARAKI_4876: 6-phosphofructokinase [K00850; EC 2.7.1.11]
* PEIBARAKI_6443: Polyphosphate kinase [K00937; EC 2.7.4.1]
* PEIBARAKI_4538: polyribonucleotide nucleotidyltransferase [K00962; EC 2.7.7.8]
* PEIBARAKI_4531: phosphopyruvate hydratase [K01689; EC 4.2.1.11]
* PEIBARAKI_4324: ATP-dependent DNA helicase RecQ [K03654; EC 5.6.2.4]
* PEIBARAKI_5211: Superfamily II DNA helicase [K03654; EC 5.6.2.4]
* PEIBARAKI_5279: ATP-dependent DNA helicase RecQ [K03654; EC 5.6.2.4]
* PEIBARAKI_6370: molecular chaperone DnaK [K04043]
* PEIBARAKI_5416: 60 kDa chaperonin [K04077; EC 5.6.1.7]
* PEIBARAKI_4027: ATP-dependent RNA helicase, DEAD/DEAH boxfamily [K05592; EC 5.6.2.7]
* PEIBARAKI_4783: dead/deah box helicase domain-containingprotein [K11927; EC 5.6.2.7]
* PEIBARAKI_6733: ribonuclease R [K12573; EC 3.1.13.1]

The pathway described above: RNA degradation - Petrimonas sp. IBARAKI
KEGG pathway pet03018
Class: Genetic Information Processing > Folding, sorting and degradation
